MapMan bin: Enzyme classification > EC_5 isomerases > EC_5.3 intramolecular oxidoreductase
Species: Triticum dicoccoides
Database: MapMan bin assignment (PLAZA 5.0)
Identifier: 50.5.3
Parent bin: Enzyme classification > EC_5 isomerases

Genes assigned to this bin (8):
LOC119277563, LOC119280087, LOC119354857, LOC119363988, TRIDC2AG014100, TRIDC2BG017070, TRIDC6AG000360, TRIDC6AG000420
